Gut microbiome atlas model msp_0291: Riboflavin metabolism
Organism: unclassified Ruminococcaceae (metagenomic species pangenome msp_0291)
3 reactions.
The model file names no subsystems; reactions are grouped by the subsystem or pathway that their identifiers have in BiGG, VMH, KEGG or MetaCyc, so a group may be only a fragment of its pathway.

1. ATP:riboflavin 5'-phosphotransferase (rxn00392), EC 2.7.1.26
   ATP + Riboflavin => ADP + FMN  (cytosol)

2. ATP:FMN adenylyltransferase (rxn00122), EC 2.7.7.2
   ATP + FMN => PPi + FAD  (cytosol)

3. pyrimidine phosphatase (rxn05039), EC 3.1.3.-
   H2O + 5-Amino-6--5-phosphoribitylaminouracil => Phosphate + H+ + 4--1-D-Ribitylamino-5-aminouracil  (cytosol)